Unassigned in Acinetobacter pittii IEC338SC
Subsystem of AGORA2 Acinetobacter pittii IEC338SC, a genome-scale metabolic model of Acinetobacter pittii IEC338SC, version 2.01. It holds 5 reactions and 4 genes.

- ATP + H+ + Propionate -> Propinol adenylate + Diphosphate in the cytosol. Propanoate:CoA ligase (AMP-forming) irreversible, encoded by Acinetobacter_pittii_IEC338SC__.RAST.CDS.170.
- Propinol adenylate + CoA <-> AMP + H+ + Propanoyl-CoA in the cytosol. Propinol Adenylate:Coa Ligase (AMP-Forming) Ec:6.2.1.17 Ec:6.2.1.1, encoded by Acinetobacter_pittii_IEC338SC__.RAST.CDS.170.
- ATP + D-glycerate -> 3-Phospho-D-glycerate + ADP + H+ in the cytosol. ATP:(R)-Glycerate 3-Phosphotransferase Ec:2.7.1.31, encoded by Acinetobacter_pittii_IEC338SC__.RAST.CDS.3387.
- Isocitrate + NADP+ <-> oxalatosuccinate(3-) + H+ + NADPH in the cytosol. Isocitrate:NADP+ Oxidoreductase (Decarboxylating) Ec:1.1.1.42, encoded by Acinetobacter_pittii_IEC338SC__.RAST.CDS.3195 or Acinetobacter_pittii_IEC338SC__.RAST.CDS.3197.
- oxalatosuccinate(3-) + H+ -> 2-Oxoglutarate + CO2 in the cytosol. Oxalosuccinate:NADP+ Oxidoreductase (Decarboxylating) Ec:1.1.1.42, encoded by Acinetobacter_pittii_IEC338SC__.RAST.CDS.3195 or Acinetobacter_pittii_IEC338SC__.RAST.CDS.3197.

Genes: Acinetobacter_pittii_IEC338SC__.RAST.CDS.3195, Acinetobacter_pittii_IEC338SC__.RAST.CDS.3197, Acinetobacter_pittii_IEC338SC__.RAST.CDS.170, Acinetobacter_pittii_IEC338SC__.RAST.CDS.3387